Lysine degradation - Halomicrobium mukohataei
KEGG pathway hmu00310
Organism: Halomicrobium mukohataei (Prokaryotes > Archaea > Methanobacteriota > Halomicrobium)
The steps and any description are KEGG's general ones. This genome's genes are matched to them by orthology.
Class: Metabolism > Amino acid metabolism

Reactions
- 5-Oxopentanoate <=> Glutarate. 5-Oxopentanoate + NAD+ + H2O <=> Glutarate + NADH + H+ (R02401, EC 1.2.1.20). Catalysed by succinate-semialdehyde dehydrogenase / glutarate-semialdehyde dehydrogenase: Hmuk_1328.
- Glutaryl-CoA => Crotonoyl-CoA. Glutaryl-CoA + Electron-transferring flavoprotein <=> Crotonoyl-CoA + Reduced electron-transferring flavoprotein + CO2 (R02488, EC 1.3.8.6). Catalysed by glutaryl-CoA dehydrogenase: Hmuk_1120.
- Acetoacetyl-CoA => Acetyl-CoA. 2 Acetyl-CoA <=> CoA + Acetoacetyl-CoA (R00238, EC 2.3.1.9). Catalysed by acetyl-CoA C-acetyltransferase: Hmuk_2810, Hmuk_2284.
- Enzyme N6-(dihydrolipoyl)lysine => Enzyme N6-(lipoyl)lysine. Enzyme N6-(dihydrolipoyl)lysine + NAD+ <=> Enzyme N6-(lipoyl)lysine + NADH + H+ (R07618, EC 1.8.1.4). Catalysed by dihydrolipoyl dehydrogenase: Hmuk_0985.
- 4-Trimethylammoniobutanal => 4-Trimethylammoniobutanoate. 4-Trimethylammoniobutanal + NAD+ + H2O <=> 4-Trimethylammoniobutanoate + NADH + H+ (R03283, EC 1.2.1.3). Catalysed by aldehyde dehydrogenase (NAD+): Hmuk_2343.
